Purine salvage in Singulisphaera acidiphila DSM 18658

Genome GCF_000242455.2 (Planctomycetota); 3 of 5 orthologous groups present.

- XapA, Purine nucleoside phosphorylase (COG0005; EC 2.4.2.1): SINAC_RS06400 (WP_015244865.1, 275 aa), SINAC_RS06985 (WP_015244982.1, 284 aa)
  (1) a purine D-ribonucleoside + phosphate = a purine nucleobase + alpha-D-ribose 1-phosphate. (2) a purine 2'-deoxy-D-ribonucleoside + phosphate = a purine nucleobase + 2-deoxy-alpha-D-ribose 1-phosphate
- Apt, Adenine/guanine phosphoribosyltransferases (COG0503; EC 2.4.2.7): SINAC_RS31570 (WP_015249609.1, 176 aa)
  AMP + diphosphate = 5-phospho-alpha-D-ribose 1-diphosphate + adenine
- HptA, Hypoxanthine-guanine phosphoribosyltransferase (COG0634; EC 2.4.2.8): SINAC_RS01600 (WP_020467721.1, 169 aa)
  IMP + diphosphate = hypoxanthine + 5-phospho-alpha-D-ribose 1-diphosphate
Not found in this genome: DeoD (COG0813), Hpt1 (COG2236)
